DUMP biosynthesis in Coprinopsis cinerea okayama7#130

Class: Pyrimidine metabolism. Proteins placed by automatic annotation (unreviewed entries).

Sub-pathway: dUMP from dCTP (dUTP route)
Step 2 of 2: dUTP diphosphatase (EC 3.6.1.23). Genes: CC1G_00125 (A8NWU6)
  dUTP + H2O = dUMP + diphosphate + H(+) [RHEA:10248]
